superpathway of pyrimidine ribonucleotides de novo biosynthesis

Organism: Arabidopsis thaliana Ler
Source: LerCyc enzyme list, placed on PMN pathways by enzyme name (computationally predicted pathway/genome database)

Identifier: PWY0-162
Synonyms: pyrimidine biosynthesis
Pathway class: Pyrimidine Ribonucleotide De Novo Biosynthesis
Part of: superpathway of pyrimidine deoxyribonucleotides de novo biosynthesis
Sub-pathways: UTP and CTP de novo biosynthesis; UMP biosynthesis I
Linked pathways: L-glutamine -> L-glutamine biosynthesis I; L-aspartate -> L-aspartate biosynthesis; CTP -> UTP and CTP dephosphorylation I -> pyrimidine deoxyribonucleotides de novo biosynthesis I
Evidence in the reference record: computational

Summary (from the reference record of this pathway):
General Background Pyrimidine and purine nucleoside triphosphates are the activated precursors of DNA and RNA. The pyrimidine deoxyribonucleoside triphosphates dCTP and dTTP are incorporated into DNA while the ribonucleoside triphosphates CTP and UTP are incorporated into RNA. In addition, their diphosphates form activated derivatives of other molecules, such as UDP-α-D-glucose, CMP-3-deoxy-β-D-manno-octulosonate and dTDP-α-D-fucopyranose, for use in biosynthesis of polysaccharides, glycoproteins and phospholipids [PMID 9576794, 12369616, 16024685, 16669783]. In addition to de novo biosynthesis, salvage pathways reutilize exogenous free bases and nucleosides and some of the resulting pyrimidine nucleotides can enter the de novo biosynthesis pathways (see pyrimidine ribonucleosides salvage I, pyrimidine nucleobases salvage I and pyrimidine deoxyribonucleosides salvage). The de novo biosynthetic pathways consume relatively large amounts of high energy phosphate and reducing power, and thus organisms prefer to use salvage pathways when possible. However, the de novo biosynthetic pathways are necessary when exogenous precursors are limiting. In order to conserve resources, the de novo pathways are regulated both by allosteric enzymes and at the gene expression level. These essential, evolutionarily conserved biosynthetic and salvage pathways are found in both prokaryotes and eukaryotes. The pyrimidine nucleotide de novo biosynthetic pathway derives in part from the central metabolic precursors oxaloacetate and D-ribose 5-phosphate. L-aspartate, a precursor of pyrimidine ribonucleotides, is derived from oxaloacetate, which is generated in the TCA cycle. About This Pathway The de novo biosynthesis of UMP appears to be one of the most ancient biochemical pathways as it is evolutionary conserved in all species. The pathway converts hydrogencarbonate, L-glutamine, L-aspartate and 5-phospho-α-D-ribose 1-diphosphate (PRPP) to UMP (UMP), a pyrimidine nucleotide that can be subsequently converted to all other pyrimidine nucleotides. The enzyme UMP kinase catalyzes the phosphorylation of UMP to form UDP. The eukaryotic enzyme also catalyzes the phosphorylation of CMP to CDP, and was thus named UMP/CMP kinase [PMID 15604701]. The penultimate enzyme in this pathway, nucleoside diphosphate kinase (NDK), catalyzes a reaction in which the terminal phosphate of a nucleoside triphosphate is transferred to a nucleoside diphosphate - in this case, the transfer of a phosphate from the purine ATP to the pyrimidine UDP, forming UTP. The enzyme has a broad substrate specificity, and is involved in the biosynthesis of several nucleoside-triphosphates, including formation of CTP from CDP. Interconversion between thymidine and cytidine nucleotides is possible only at the level of nucleoside triphosphates, by the glutamine (or ammonia)-dependent enzyme CTP synthase.

Reactions in order:
[UMP biosynthesis I]
1. 2 ATP + L-glutamine + hydrogen carbonate + H2O => L-glutamate + carbamoyl phosphate + 2 ADP + phosphate + 2 H+ (EC 6.3.5.5; CARBPSYN-RXN)
   enzyme: carbamoyl phosphate synthetase, encoded by GENE-AXX17_AT3G30260, GENE-AXX17_AT3G19210, GENE-AXX17_AT1G30290
2. L-aspartate + carbamoyl phosphate => H+ + N-carbamoyl-L-aspartate + phosphate (EC 2.1.3.2; ASPCARBTRANS-RXN)
   enzyme: aspartate carbamoyltransferase, encoded by GENE-AXX17_AT3G21670
3. H+ + N-carbamoyl-L-aspartate => (S)-dihydroorotate + H2O (EC 3.5.2.3; DIHYDROOROT-RXN)
   enzyme: dihydroorotase, encoded by GENE-AXX17_AT4G26610
4. an electron-transfer quinone + (S)-dihydroorotate [in] => an electron-transfer quinol + orotate [in] (EC 1.3.5.2; DIHYDROOROTATE-DEHYDROGENASE-RXN; location: inner membrane (sensu Gram-negative Bacteria))
   enzyme: dihydroorotate dehydrogenase, encoded by GENE-AXX17_AT5G22850, GENE-AXX17_ATUG04390
5. 5-phospho-α-D-ribose 1-diphosphate + orotate => orotidine 5'-phosphate + diphosphate (EC 2.4.2.10; OROPRIBTRANS-RXN)
   enzyme: orotate phosphoribosyltransferase, encoded by GENE-AXX17_AT3G48900
6. orotidine 5'-phosphate + H+ => UMP + CO2 (EC 4.1.1.23; OROTPDECARB-RXN)
   enzyme: orotidine-5'-phosphate decarboxylase, encoded by GENE-AXX17_AT3G48900
[UTP and CTP de novo biosynthesis]
7. ATP + UMP => ADP + UDP (EC 2.7.4.22, 2.7.4.14; RXN-12002)
   enzyme: UMP kinase, encoded by GENE-AXX17_AT3G19840, GENE-AXX17_AT3G09730, GENE-AXX17_AT4G29190, GENE-AXX17_AT5G26420, GENE-AXX17_AT3G54590
8. ATP + UDP => ADP + UTP (EC 2.7.4.6; UDPKIN-RXN)
   no enzyme is linked to this step in the database
9. ATP + UTP + L-glutamine + H2O => 2 H+ + ADP + phosphate + CTP + L-glutamate (EC 6.3.4.2; CTPSYN-RXN)
   enzyme: CTP synthetase, encoded by GENE-AXX17_AT1G31380, GENE-AXX17_AT2G31450, GENE-AXX17_AT4G02700, GENE-AXX17_AT3G12710, GENE-AXX17_AT4G23790

Genes (18): GENE-AXX17_AT3G30260, GENE-AXX17_AT3G19210, GENE-AXX17_AT1G30290, GENE-AXX17_AT3G21670, GENE-AXX17_AT4G26610, GENE-AXX17_AT5G22850, GENE-AXX17_ATUG04390, GENE-AXX17_AT3G48900, GENE-AXX17_AT3G19840, GENE-AXX17_AT3G09730, GENE-AXX17_AT4G29190, GENE-AXX17_AT5G26420, GENE-AXX17_AT3G54590, GENE-AXX17_AT1G31380, GENE-AXX17_AT2G31450, GENE-AXX17_AT4G02700, GENE-AXX17_AT3G12710, GENE-AXX17_AT4G23790
